Organism: Equus caballus

Ligands in cell-cell communication lists:
1. FLRT1: listed by ConnectomeDB2025; inferred from the human pair; PMID 22405201
2. FLRT2: listed by ConnectomeDB2025; inferred from the human pair; PMID 22405201, 30477585
3. FLRT3: listed by ConnectomeDB2025; inferred from the human pair; PMID 22405201, 30477585, 36746957
4. TENM2: listed by ConnectomeDB2025; inferred from the human pair; PMID 24273166, 32358586, 36746957
5. TENM4: listed by ConnectomeDB2025; inferred from the human pair; PMID 24273166

Receptor: ADGRL3